Pathway: D-Amino acid metabolism - Janibacter cremeus
KEGG pathway jcr00470
Organism: Janibacter cremeus (Prokaryotes > Bacteria > Actinomycetota > Janibacter)
Projected from a reference pathway through KEGG orthologs, so not all of it need apply to this organism.
Class: Metabolism > Metabolism of other amino acids

[Reactions]
- L-Arginine <=> D-Arginine (R00567, EC 5.1.1.10). Catalysed by amino-acid racemase: O9K63_08260.
- L-Alanine <=> D-Alanine (R00401, EC 5.1.1.1). Catalysed by alanine racemase: alr (O9K63_08330).
- D-Alanine => D-Alanyl-D-alanine. ATP + 2 D-Alanine <=> ADP + Orthophosphate + D-Alanyl-D-alanine (R01150, EC 6.3.2.4). Catalysed by D-alanine-D-alanine ligase: O9K63_01240.
- L-Glutamine <=> D-Glutamine (R00579, EC 5.1.1.10). Catalysed by amino-acid racemase: O9K63_08260.
- D-Glutamine => D-Glutamate. D-Glutamine + H2O <=> D-Glutamate + Ammonia (R01579, EC 3.5.1.2). Catalysed by glutaminase: O9K63_11510; phosphoribosylformylglycinamidine synthase subunit PurQ / glutaminase: purQ (O9K63_13645).
- D-Glutamate => UDP-N-acetylmuramoyl-L-alanyl-D-glutamate. ATP + UDP-N-acetylmuramoyl-L-alanine + D-Glutamate <=> ADP + Orthophosphate + UDP-N-acetylmuramoyl-L-alanyl-D-glutamate (R02783, EC 6.3.2.9). Catalysed by UDP-N-acetylmuramoylalanine--D-glutamate ligase: murD (O9K63_02295).
- L-Glutamate <=> D-Glutamate (R00260, EC 5.1.1.3). Catalysed by glutamate racemase: murI (O9K63_07280).
- L-Serine <=> D-Serine (R00589, EC 5.1.1.10). Catalysed by amino-acid racemase: O9K63_08260.
- L-Ornithine <=> D-Ornithine (R00672, EC 5.1.1.10). Catalysed by amino-acid racemase: O9K63_08260.
- D-Phenylalanine => Phenylpyruvate. D-Phenylalanine + H2O + Quinone <=> Phenylpyruvate + Ammonia + Hydroquinone (R01374, EC 1.4.5.1). Catalysed by D-amino-acid dehydrogenase: O9K63_13815.
- L-Cysteine <=> D-Cysteine (R00903, EC 5.1.1.10). Catalysed by amino-acid racemase: O9K63_08260.
- LL-2,6-Diaminoheptanedioate <=> meso-2,6-Diaminoheptanedioate (R02735, EC 5.1.1.7). Catalysed by diaminopimelate epimerase: dapF (O9K63_06430).
- meso-2,6-Diaminoheptanedioate => L-Lysine. meso-2,6-Diaminoheptanedioate <=> L-Lysine + CO2 (R00451, EC 4.1.1.20). Catalysed by diaminopimelate decarboxylase: lysA (O9K63_00610).
- L-Lysine <=> D-Lysine (R00460, EC 5.1.1.10). Catalysed by amino-acid racemase: O9K63_08260.

[Compounds on the reference map, across all species]
Pyruvate; L-Glutamate; 2-Oxoglutarate; Oxaloacetate; Glycine; L-Alanine; L-Lysine; L-Aspartate; L-Arginine; L-Glutamine; L-Serine; L-Methionine; L-Ornithine; L-Phenylalanine; Acetaldehyde; L-Cysteine; D-Alanine; Putrescine; L-Histidine; L-Proline; Phenylpyruvate; L-Threonine; D-Glutamate; D-Aspartate; 5-Aminopentanoate; 2,5-Dioxopentanoate; D-Ornithine; N-Acetyl-L-glutamate; LL-2,6-Diaminoheptanedioate; meso-2,6-Diaminoheptanedioate; UDP-N-acetylmuramoyl-L-alanyl-D-glutamate; D-Lysine; D-Serine; D-Proline; D-Arginine; D-Cysteine; D-Glutamine; D-Threonine; D-Methionine; D-Alanyl-D-alanine; 5-Amino-2-oxopentanoic acid; Hydroxyproline; 4-Methylthio-2-oxobutanoic acid; Bacitracin; Cadaverine; D-Lombricine; 5-Oxo-D-proline; D-Phenylalanine; N-Phospho-D-lombricine; 6-Amino-2-oxohexanoate; 2-Amino-4-oxopentanoic acid; cis-4-Hydroxy-D-proline; 1-Pyrroline-2-carboxylate; 5-Guanidino-2-oxopentanoate; 5-D-Glutamyl-D-glutamyl-peptide; (2R,4S)-2,4-Diaminopentanoate; O-D-Alanyl-poly(ribitol phosphate); 1-Pyrroline-4-hydroxy-2-carboxylate; D-Alanyl-alanyl-poly(glycerolphosphate); (2R,5S)-2,5-Diaminohexanoate; N-Acetyl-D-phenylalanine; 2-Amino-5-oxohexanoate; Linatine; 2-Oxo-4-hydroxy-5-aminovalerate; Pyrrole-2-carboxylate; D-Histidine; Staphylopine; (2S)-2-Amino-4-{[(1R)-1-carboxy-2-(1H-imidazol-4-yl)ethyl]amino}butanoate; N-Acetyl-D-glutamate

[Related pathways]
- Glycolysis / Gluconeogenesis; Citrate cycle (TCA cycle); Alanine, aspartate and glutamate metabolism; Glycine, serine and threonine metabolism; Cysteine and methionine metabolism; Lysine biosynthesis; Lysine degradation; Arginine and proline metabolism; Histidine metabolism; Phenylalanine metabolism; Peptidoglycan biosynthesis; Pyruvate metabolism
